Glycosylphosphatidylinositol-anchor biosynthesis in Steccherinum ochraceum

Class: Glycolipid biosynthesis. Proteins placed by automatic annotation (unreviewed entries).

Other members. Genes: EIP91_011039 (A0A4R0QZZ6), EIP91_006549 (A0A4R0R5G5), GPI8 (EIP91_008003, A0A4R0R5U3), EIP91_006150 (A0A4R0R665), GPI14 (EIP91_007257, A0A4R0RIP3), EIP91_012153 (A0A4R0RL17), GPI18 (EIP91_011850, A0A4R0RLK1), EIP91_009792 (A0A4R0RT94), GWT1 (EIP91_000064, A0A4R0RX48), EIP91_008896 (A0A4R0RX51), GPI13 (EIP91_001855, A0A4V2MWF1), GPI17 (EIP91_002062, A0A4V2MXM4), GPI12 (EIP91_002093, A0A4V2MXN1)
